A KEGG organism pathway
Organism: Candidatus Nanopelagicus limnae (Prokaryotes > Bacteria > Actinomycetota > Nanopelagicus)
The steps and any description are KEGG's general ones. This genome's genes are matched to them by orthology.

## Genes
B1s21122_02230: DNA polymerase III subunit epsilon [K02342; EC 2.7.7.7]
B1s21122_02805: DNA polymerase III subunit epsilon [K02342; EC 2.7.7.7]
B1s21122_03750: DNA polymerase III subunit alpha [K02337; EC 2.7.7.7]
B1s21122_06045: DNA polymerase III subunit gamma/tau [K02343; EC 2.7.7.7]
holB (B1s21122_00350): DNA polymerase III subunit delta' [K02341; EC 2.7.7.7]
holA (B1s21122_04220): DNA polymerase III subunit delta [K02340; EC 2.7.7.7]
B1s21122_00010: DNA polymerase III subunit beta [K02338; EC 2.7.7.7]
dnaB (B1s21122_00255): replicative DNA helicase [K02314; EC 5.6.2.3]
B1s21122_01825: DNA primase [K02316; EC 2.7.7.101]
B1s21122_00240: single-strand DNA-binding protein [K03111]
B1s21122_01580: putative phosphoglycerate mutase [K03469; EC 3.1.26.4]
B1s21122_04020: ribonuclease HII [K03470; EC 3.1.26.4]
B1s21122_02060: DNA ligase (NAD+) [K01972; EC 6.5.1.2]

Name of this pathway: DNA replication - Candidatus Nanopelagicus limnae
KEGG pathway abam03030
Class: Genetic Information Processing > Replication and repair

A complex network of interacting proteins and enzymes is required for DNA replication. Generally, DNA replication follows a multistep enzymatic pathway. At the DNA replication fork, a DNA helicase (DnaB or MCM complex) precedes the DNA synthetic machinery and unwinds the duplex parental DNA in cooperation with the SSB or RPA. On the leading strand, replication occurs continuously in a 5 to 3 direction, whereas on the lagging strand, DNA replication occurs discontinuously by synthesis and joining of short Okazaki fragments. In prokaryotes, the leading strand replication apparatus consists of a DNA polymerase (pol III core), a sliding clamp (beta), and a clamp loader (gamma delta complex). The DNA primase (DnaG) is needed to form RNA primers. Normally, during replication of the lagging-strand DNA template, an RNA primer is removed either by an RNase H or by the 5 to 3 exonuclease activity of DNA pol I, and the DNA ligase joins the Okazaki fragments. In eukaryotes, three DNA polymerases (alpha, delta, and epsilon) have been identified. DNA primase forms a permanent complex with DNA polymerase alpha. PCNA and RFC function as a clamp and a clamp loader. FEN 1 and RNase H1 remove the RNA from the Okazaki fragments and DNA ligase I joins the DNA.
